Betaine biosynthesis via choline pathway in Tachuris rubrigastra

Class: Amine and polyamine biosynthesis. Proteins placed by automatic annotation (unreviewed entries).

Sub-pathway: betaine aldehyde from choline (cytochrome c reductase route)
Step 1 of 1: choline dehydrogenase (EC 1.1.99.1). Genes: Chdh (TACRUB_R11138, A0A7K4W7B6)
  choline + A = betaine aldehyde + AH2 [RHEA:17433]
